Gut microbiome atlas model msp_1388: genome-scale metabolic model of unclassified Coprococcus (metagenomic species pangenome msp_1388)
An automatically built model of a metagenomic species pangenome from the Human Gut Microbiome Atlas. It has no gene rules.

The model has 1083 reactions, 1212 metabolites and 0 genes. Metabolites by compartment: cytosol 1081, boundary 130, extracellularC 1.
The model file names no subsystems; reactions are grouped by the subsystem or pathway that their identifiers have in BiGG, VMH, KEGG or MetaCyc, so a group may be only a fragment of its pathway.

Subsystems (reactions, genes):
- Reactions with no subsystem: 321, 0
- Transport: 130, 0
- Exchange and demand reactions: 121, 0
- Purine metabolism: 37, 0
- Fatty acid biosynthesis: 26, 0
- Pyrimidine metabolism: 21, 0
- Arginine and proline metabolism: 15, 0
- Starch and sucrose metabolism: 14, 0
- Porphyrin and chlorophyll metabolism: 14, 0
- Cysteine and methionine metabolism: 14, 0
- Phenylalanine, tyrosine and tryptophan biosynthesis: 14, 0
- Nicotinate and nicotinamide metabolism: 13, 0
- Glycolysis / Gluconeogenesis: 13, 0
- Aminoacyl-tRNA biosynthesis: 13, 0
- Pentose phosphate pathway: 12, 0
- Terpenoid backbone biosynthesis: 12, 0
- Lysine biosynthesis: 11, 0
- Biosynthesis of unsaturated fatty acids: 11, 0
- Glycine, serine and threonine metabolism: 10, 0
- Pentose and glucuronate interconversions: 9, 0
- Glyoxylate and dicarboxylate metabolism: 9, 0
- Butanoate metabolism: 9, 0
- Amino sugar and nucleotide sugar metabolism: 8, 0
- Alanine, aspartate and glutamate metabolism: 8, 0
- Thiamine metabolism: 8, 0
- Glycerolipid metabolism: 8, 0
- Histidine metabolism: 8, 0
- Pantothenate and CoA biosynthesis: 7, 0
- Vitamin B6 metabolism: 7, 0
- Galactose metabolism: 7, 0
- Fructose and mannose metabolism: 7, 0
- Folate biosynthesis: 6, 0
- Methane metabolism: 6, 0
- Glycerophospholipid metabolism: 6, 0
- Propanoate metabolism: 6, 0
- One carbon pool by folate: 6, 0
- Valine, leucine and isoleucine biosynthesis: 6, 0
- Peptidoglycan biosynthesis: 6, 0
- Chloroalkane and chloroalkene degradation: 6, 0
- Streptomycin biosynthesis: 5, 0
- Riboflavin metabolism: 4, 0
- Pyruvate metabolism: 4, 0
- D-Glutamine and D-glutamate metabolism: 4, 0
- Citrate cycle (TCA cycle): 4, 0
- Glutathione metabolism: 4, 0
- Phenylalanine metabolism: 4, 0
- Benzoate degradation: 3, 0
- Fatty Acid Degradation: 3, 0
- Sulfur metabolism: 3, 0
- Tryptophan metabolism: 3, 0
- Carbon fixation in photosynthetic organisms: 3, 0
- Biotin metabolism: 3, 0
- Tyrosine metabolism: 3, 0
- Selenocompound metabolism: 3, 0
- Nitrotoluene degradation: 3, 0
- Taurine and hypotaurine metabolism: 2, 0
- D-Alanine metabolism: 2, 0
- Synthesis and degradation of ketone bodies: 2, 0
- Ubiquinone and other terpenoid-quinone biosynthesis: 2, 0
- Fatty acid elongation: 2, 0
- Inositol phosphate metabolism: 2, 0
- Nitrogen metabolism: 2, 0
- Cyanoamino acid metabolism: 2, 0
- Ascorbate and aldarate metabolism: 2, 0
- Lipopolysaccharide biosynthesis: 2, 0
- Sphingolipid metabolism: 2, 0
- Butirosin and neomycin biosynthesis: 2, 0
- Naphthalene degradation: 2, 0
- (aminomethyl)phosphonate degradation: 1, 0
- superoxide radicals degradation: 1, 0
- glucose and glucose-1-phosphate degradation: 1, 0
- superpathway of chorismate metabolism: 1, 0
- S-methyl-5-thio-alpha-D-ribose 1-phosphate degradation II: 1, 0
- sorbitol biosynthesis II: 1, 0
- beta-Alanine metabolism: 1, 0
- glycerol degradation V: 1, 0
- succinoglycan biosynthesis: 1, 0
- sedoheptulose bisphosphate bypass: 1, 0
- L-lysine biosynthesis I: 1, 0
- glycocholate metabolism (bacteria): 1, 0
- Aminobenzoate degradation: 1, 0
- methylglyoxal degradation VI: 1, 0
- Lysine degradation: 1, 0
- superpathway of seleno-compound metabolism: 1, 0
- Valine, leucine and isoleucine degradation: 1, 0
- D-Arginine and D-ornithine metabolism: 1, 0
- lactose degradation II: 1, 0
- Phenylpropanoid biosynthesis: 1, 0
- Chlorocyclohexane and chlorobenzene degradation: 1, 0
- acetyl-CoA fermentation to butanoate II: 1, 0
- Limonene and pinene degradation: 1, 0
- Biosynthesis of ansamycins: 1, 0
- Metabolism of xenobiotics by cytochrome P450: 1, 0
- long-chain fatty acid activation: 1, 0
- Glycosphingolipid biosynthesis - ganglio series: 1, 0
- Penicillin and cephalosporin biosynthesis: 1, 0
- UREA CYCLE: 1, 0
- superpathway of fatty acid biosynthesis II (plant): 1, 0
- Drug metabolism - other enzymes: 1, 0
- Phosphonate and phosphinate metabolism: 1, 0
- ketogluconate metabolism: 1, 0
- Polyketide sugar unit biosynthesis: 1, 0
- ATP biosynthesis: 1, 0
- L-leucine degradation I: 1, 0

Biomass reaction Biomass_Bacteria: 54.613 H2O + 59.98 ATP + 0.001787 NAD + 4.5e-05 NADH + 0.000335 NADPH + 0.000112 NADP + 0.000168 CoA + 0.01128 NH3 + 0.000223 FAD + 0.000223 Pyridoxal phosphate + 0.000223 S-Adenosyl-L-methionine + 0.000279 Acetyl-CoA + 0.2557 L-Glutamate + 0.000223 Heme + 0.003008 Mn2+ + 0.5953 Glycine + 0.003008 Zn2+ + 0.4991 L-Alanine + 0.2091 GTP + 0.3334 L-Lysine + 0.2342 L-Aspartate + 0.000223 GSH + 0.00376 Sulfate + 0.2874 L-Arginine + 0.1298 CTP + 0.2557 L-Glutamine + 0.2097 L-Serine + 0.000223 TPP + 0.003008 Cu2+ + 0.1493 L-Methionine + 0.1401 UTP + 0.004512 Ca2+ + 0.05523 L-Tryptophan + 0.18 L-Phenylalanine + 0.134 L-Tyrosine + 3.1e-05 Malonyl-CoA + 9.8e-05 Succinyl-CoA + 0.08899 L-Cysteine + 0.000223 Tetrahydrofolate + 0.004512 Cl- + 0.4378 L-Leucine + 0.02481 dATP + 0.03327 Putrescine + 0.0921 L-Histidine + 0.000223 5-10-Methylenetetrahydrofolate + 0.2148 L-Proline + 0.2342 L-Asparagine + 0.003008 Co2+ + 0.4119 L-Valine + 0.2465 L-Threonine + 0.000223 10-Formyltetrahydrofolate + 0.000223 Chorismate + 0.000223 Riboflavin + 0.02561 dGTP + 0.007519 Mg + 0.006744 Spermidine + 0.2823 L-Isoleucine + 0.000223 5-Methyltetrahydrofolate + 0.02561 dCTP + 0.02481 TTP + 0.000223 Siroheme + 5.5e-05 Bactoprenyl diphosphate + 0.006767 Fe2+ + 0.006767 fe3 + 0.001345 two linked disacharide tripeptide murein units (uncrosslinked, middle of chain) + 0.000605 two disacharide linked murein units, tripeptide crosslinked tetrapeptide (A2pm->D-ala) (middle of chain) + 0.005381 two linked disacharide tetrapeptide murein units (uncrosslinked, middle of chain) + 0.005448 two disacharide linked murein units, tetrapeptide corsslinked tetrapeptide (A2pm->D-ala) (middle of chain) + 0.000673 three disacharide linked murein units (tetrapeptide crosslinked tetrapeptide (A2pm->D-ala) & tetrapeptide corsslinked tetrapeptide (A2pm->D-ala)) (middle of chain) => 59.81 ADP + 58.8062 Phosphate + 0.7498 PPi + 59.81 H+ + Biomass